Pathway: Protein processing in endoplasmic reticulum - Phragmites australis (common reed)
KEGG pathway paua04141
Organism: Phragmites australis (common reed) (Eukaryotes > Plants > Monocots > Grass family)
The steps and any description are KEGG's general ones. This genome's genes are matched to them by orthology.
Class: Genetic Information Processing > Folding, sorting and degradation

The endoplasmic reticulum (ER) is a subcellular organelle where proteins are folded with the help of lumenal chaperones. Newly synthesized peptides enter the ER via the sec61 pore and are glycosylated. Correctly folded proteins are packaged into transport vesicles that shuttle them to the Golgi complex. Misfolded proteins are retained within the ER lumen in complex with molecular chaperones. Proteins that are terminally misfolded bind to BiP and are directed toward degradation through the proteasome in a process called ER-associated degradation (ERAD). Accumulation of misfolded proteins in the ER causes ER stress and activates a signaling pathway called the unfolded protein response (UPR). In certain severe situations, however, the protective mechanisms activated by the UPR are not sufficient to restore normal ER function and cells die by apoptosis.

## Interactions and regulation (reference wiring, genes placed by orthology)
* 133900478 [UBXN1_4]/133901898 [UBXN6] binds 133906960 [VCP]/133911567 [VCP]/133916906 [VCP].

## Genes
* 133927452: alpha-glucosidase 2-like [K01228; EC 3.2.1.106]
* 133888181: mannosyl-oligosaccharide 1,2-alpha-mannosidase MNS1-like [K01230; EC 3.2.1.113]
* 133895876: mannosyl-oligosaccharide 1,2-alpha-mannosidase MNS1-like isoform X1 [K01230; EC 3.2.1.113]
* 133924924: mannosyl-oligosaccharide 1,2-alpha-mannosidase MNS1-like [K01230; EC 3.2.1.113]
* 133893677: peptide-N(4)-(N-acetyl-beta- glucosaminyl)asparagine amidase isoform X1 [K01456; EC 3.5.1.52]
* 133883215: SKP1-like protein 1B [K03094]
* 133884061: SKP1-like protein 6 [K03094]
* 133886781: SKP1-like protein 1 [K03094]
* 133890389: SKP1-like protein 1B [K03094]
* 133892827: SKP1-like protein 1 [K03094]
* 133892998: SKP1-like protein 1B [K03094]
* 133900391: SKP1-like protein 1 [K03094]
* 133901937: SKP1-like protein 20 [K03094]
* 133907577: SKP1-like protein 5 [K03094]
* 133908148: SKP1-like protein 1 [K03094]
* 133908149: SKP1-like protein 1B isoform X1 [K03094]
* 133918166: SKP1-like protein 1 [K03094]
* 133922891: SKP1-like protein 1 [K03094]
* 133925983: SKP1-like protein 1 [K03094]
* 133925985: SKP1-like protein 1B [K03094]
* 133904710: heat shock 70 kDa protein 4 [K03283]
* 133905854: heat shock 70 kDa protein 4-like [K03283]
* 133929025: heat shock 70 kDa protein 4-like [K03283]
* 133884306: cullin-1-like [K03347]
* 133909909: cullin-1-like [K03347]
* 133912150: cullin-1 isoform X1 [K03347]
* 133928443: cullin-1-like isoform X1 [K03347]
* 133895162: uncharacterized protein LOC133895162 [K03868; EC 2.3.2.32]
* 133908422: RING-box protein 1a-like [K03868; EC 2.3.2.32]
* 133919641: uncharacterized protein LOC133919641 [K03868; EC 2.3.2.32]
* 133921413: RING-box protein 1a [K03868; EC 2.3.2.32]
* 133888660: heat shock protein 82 [K04079]
* 133897664: heat shock protein 81-1-like [K04079]
* 133901908: heat shock protein 81-3 [K04079]
* 133911508: ubiquitin domain-containing protein DSK2a-like isoform X1 [K04523]
* 133926409: ubiquitin-conjugating enzyme E2 34-like [K04554; EC 2.3.2.23]
* 133930709: ubiquitin-conjugating enzyme E2 34-like [K04554; EC 2.3.2.23]
* 133911914: probable glucan 1,3-alpha-glucosidase [K05546; EC 3.2.1.207]
* 133916637: probable glucan 1,3-alpha-glucosidase [K05546; EC 3.2.1.207]
* 133884510: ubiquitin-conjugating enzyme E2 11-like [K06689; EC 2.3.2.23]
* 133887872: ubiquitin-conjugating enzyme E2 28-like [K06689; EC 2.3.2.23]
* 133897701: ubiquitin-conjugating enzyme E2 28-like isoform X1 [K06689; EC 2.3.2.23]
* 133901914: ubiquitin-conjugating enzyme E2-17 kDa-like [K06689; EC 2.3.2.23]
* 133908398: ubiquitin-conjugating enzyme E2 5A isoform X1 [K06689; EC 2.3.2.23]
* 133909015: ubiquitin-conjugating enzyme E2-17 kDa-like [K06689; EC 2.3.2.23]
* 133917025: ubiquitin-conjugating enzyme E2 5A-like [K06689; EC 2.3.2.23]
* 133918245: ubiquitin-conjugating enzyme E2 28-like [K06689; EC 2.3.2.23]
* 133922810: ubiquitin-conjugating enzyme E2 28-like [K06689; EC 2.3.2.23]
* 133923273: ubiquitin-conjugating enzyme E2-17 kDa-like [K06689; EC 2.3.2.23]
* 133925198: ubiquitin-conjugating enzyme E2 28 [K06689; EC 2.3.2.23]
* 133926823: ubiquitin-conjugating enzyme E2 5B [K06689; EC 2.3.2.23]
* 133929085: ubiquitin-conjugating enzyme E2 11 [K06689; EC 2.3.2.23]
* 133884682: dolichyl-diphosphooligosaccharide--protein glycosyltransferase subunit STT3A-like isoform X1 [K07151; EC 2.4.99.18]
* 133888064: dolichyl-diphosphooligosaccharide--protein glycosyltransferase subunit STT3B [K07151; EC 2.4.99.18]
* 133925263: dolichyl-diphosphooligosaccharide--protein glycosyltransferase subunit STT3B-like [K07151; EC 2.4.99.18]
* 133929244: dolichyl-diphosphooligosaccharide--protein glycosyltransferase subunit STT3A [K07151; EC 2.4.99.18]
* 133927146: protein transport protein Sec61 subunit gamma-like [K07342]
* 133893973: GTP-binding protein SAR1A-like [K07953; EC 3.6.5.-]
* 133906299: GTP-binding protein SAR1A-like [K07953; EC 3.6.5.-]
* 133909103: GTP-binding protein SAR1A-like [K07953; EC 3.6.5.-]
* 133911670: GTP-binding protein SAR1A-like [K07953; EC 3.6.5.-]
* 133913710: calreticulin-like [K08057]
* 133929180: calreticulin-3-like isoform X1 [K08057]
* 133930808: subtilisin-like protease SBT6.1 [K08653; EC 3.4.21.112]
* 133890708: serine\/threonine-protein kinase\/endoribonuclease IRE1-like [K08852; EC 2.7.11.1, 3.1.26.-]
* 133892476: serine\/threonine-protein kinase\/endoribonuclease IRE1-like [K08852; EC 2.7.11.1, 3.1.26.-]
* 133906681: protein transport protein Sec61 subunit beta-like [K09481]
* 133904666: heat shock protein 90-6, mitochondrial-like [K09487]
* 133931245: endoplasmin homolog [K09487]
* 133886435: heat shock 70 kDa protein BIP4-like [K09490; EC 5.6.1.10]
* 133886436: heat shock 70 kDa protein BIP5-like [K09490; EC 5.6.1.10]
* 133904385: luminal-binding protein 5-like [K09490; EC 5.6.1.10]
* 133914168: heat shock 70 kDa protein BIP2 [K09490; EC 5.6.1.10]
* 133918216: luminal-binding protein 2 [K09490; EC 5.6.1.10]
* 133922838: heat shock 70 kDa protein BIP1 [K09490; EC 5.6.1.10]
* 133930095: DnaJ homolog subfamily C member 3 [K09523]
* 133895813: E3 ubiquitin-protein ligase CHIP-like [K09561; EC 2.3.2.27]
* 133899219: E3 ubiquitin-protein ligase CHIP-like [K09561; EC 2.3.2.27]
* 133928244: E3 ubiquitin-protein ligase CHIP-like [K09561; EC 2.3.2.27]
* 133886634: protein disulfide isomerase-like 1-1 [K09580; EC 5.3.4.1]
* 133888255: protein disulfide isomerase-like 5-2 [K09580; EC 5.3.4.1]
* 133888699: protein disulfide isomerase-like 1-2 [K09580; EC 5.3.4.1]
* 133900143: protein disulfide isomerase-like 1-1 [K09580; EC 5.3.4.1]
* 133918153: protein disulfide isomerase-like 1-4 [K09580; EC 5.3.4.1]
* 133919065: protein disulfide isomerase-like 5-3 [K09580; EC 5.3.4.1]
* 133921978: protein disulfide isomerase-like 1-3 [K09580; EC 5.3.4.1]
* 133922895: protein disulfide isomerase-like 1-4 [K09580; EC 5.3.4.1]
* 133924243: protein disulfide isomerase-like 5-2 [K09580; EC 5.3.4.1]
* 133926297: protein disulfide isomerase-like 1-5 [K09580; EC 5.3.4.1]
* 133930809: protein disulfide isomerase-like 1-5 [K09580; EC 5.3.4.1]
* 133884577: protein disulfide isomerase-like 2-1 [K09584; EC 5.3.4.1]
* 133896769: protein disulfide isomerase-like 2-3 [K09584; EC 5.3.4.1]
* 133900925: protein disulfide isomerase-like 2-2 [K09584; EC 5.3.4.1]
* 133902312: protein disulfide isomerase-like 2-3 [K09584; EC 5.3.4.1]
* 133911684: protein disulfide isomerase-like 2-2 [K09584; EC 5.3.4.1]
* 133928483: protein disulfide isomerase-like 2-1 [K09584; EC 5.3.4.1]
* 133921272: ER degradation enhancer, mannosidase alpha-like 1 [K10084]
* 133921791: ER degradation enhancer, mannosidase alpha-like 2 [K10085]
* 133885368: ubiquitin-conjugating enzyme E2 7-like [K10575; EC 2.3.2.23]
* 133909115: ubiquitin-conjugating enzyme E2 7 [K10575; EC 2.3.2.23]
* 133909116: ubiquitin-conjugating enzyme E2 7-like [K10575; EC 2.3.2.23]
* 133924160: ubiquitin-conjugating enzyme E2 7-like isoform X1 [K10575; EC 2.3.2.23]
* 133929027: ubiquitin-conjugating enzyme E2 7-like isoform X1 [K10575; EC 2.3.2.23]
* 133912351: ubiquitin-conjugating enzyme E2 32-like [K10578; EC 2.3.2.23]
* 133916246: ubiquitin-conjugating enzyme E2 32-like isoform X1 [K10578; EC 2.3.2.23]
* 133912723: probable ubiquitin conjugation factor E4 [K10597; EC 2.3.2.27]
* 133915914: probable ubiquitin conjugation factor E4 isoform X1 [K10597; EC 2.3.2.27]
* 133926773: ERAD-associated E3 ubiquitin-protein ligase HRD1 isoform X1 [K10601; EC 2.3.2.27]
* 133930398: ERAD-associated E3 ubiquitin-protein ligase HRD1-like [K10601; EC 2.3.2.27]
* 133890647: E3 ubiquitin protein ligase RIN2-like isoform X1 [K10636; EC 2.3.2.36]
* 133892346: E3 ubiquitin protein ligase RIN2-like [K10636; EC 2.3.2.36]
* 133883345: probable E3 ubiquitin ligase SUD1 [K10661; EC 2.3.2.27]
* 133898823: probable E3 ubiquitin ligase SUD1 isoform X1 [K10661; EC 2.3.2.27]
* 133927086: probable E3 ubiquitin ligase SUD1 [K10661; EC 2.3.2.27]
* 133884561: uncharacterized protein LOC133884561 [K10666; EC 2.3.2.27]
* 133888000: E3 ubiquitin-protein ligase RMA1H1-like [K10666; EC 2.3.2.27]
* 133904868: uncharacterized protein LOC133904868 isoform X1 [K10666; EC 2.3.2.27]
* 133908823: uncharacterized protein LOC133908823 [K10666; EC 2.3.2.27]
* 133909059: uncharacterized protein LOC133909059 [K10666; EC 2.3.2.27]
* 133915722: uncharacterized protein LOC133915722 isoform X1 [K10666; EC 2.3.2.27]
* 133920757: uncharacterized protein LOC133920757 [K10666; EC 2.3.2.27]
* 133923753: uncharacterized protein LOC133923753 [K10666; EC 2.3.2.27]
* 133924636: E3 ubiquitin-protein ligase RMA1H1-like [K10666; EC 2.3.2.27]
* 133929060: uncharacterized protein LOC133929060 [K10666; EC 2.3.2.27]
* 133898512: LOW QUALITY PROTEIN: preprotein translocase subunit SECY, chloroplastic-like [K10956]
* 133909165: putative ataxin-3 homolog [K11863; EC 3.4.22.-]
* 133924651: putative ataxin-3 homolog [K11863; EC 3.4.22.-]
* 133909430: dolichyl-diphosphooligosaccharide---protein glycosyltransferase subunit 2 (ribophorin II) [K12667]
* 133892366: dolichyl-diphosphooligosaccharide--protein glycosyltransferase 48 kDa subunit [K12670]
* 133927397: translocon-associated protein subunit alpha-like [K13249]
* 133905922: uncharacterized protein LOC133905922 [K13250]
* 133906960: cell division control protein 48 homolog E-like [K13525]
* 133911567: cell division cycle protein 48 homolog [K13525]
* 133916906: cell division control protein 48 homolog E [K13525]
* 133918414: ubiquitin thioesterase OTU1 [K13719; EC 3.1.2.-]
* 133886177: 21.9 kDa heat shock protein-like [K13993]
* 133895991: 16.9 kDa class I heat shock protein 1-like [K13993]
* 133898529: 16.6 kDa heat shock protein-like [K13993]
* 133912133: 18.1 kDa class I heat shock protein [K13993]
* 133919814: 24.1 kDa heat shock protein, mitochondrial-like isoform X1 [K13993]
* 133924294: 23.2 kDa heat shock protein-like [K13993]
* 133926507: 26.2 kDa heat shock protein, mitochondrial-like [K13993]
* 133926613: 16.0 kDa heat shock protein, peroxisomal-like [K13993]
* 133930724: 16.9 kDa class I heat shock protein 3-like [K13993]
* 133905779: protein transport protein SEC24 B-like [K14007]
* 133901898: plant UBX domain-containing protein 2-like [K14011]
* 133884689: mannosyl-oligosaccharide 1,2-alpha-mannosidase MNS3 [K23741; EC 3.2.1.209]
* 133900478: UBX domain-containing protein 1/4 [K24348]
* 133883740: uncharacterized protein LOC133883740 [K26502]
